Target: ZNF492
Organism: Homo sapiens
Evidence: text mining, prediction, high-throughput screens or automatic expansion of pathway diagrams; not curated as such by hand
Identifier: Q9P255
Protein name: Zinc finger protein 492

Text-mined or predicted regulation:
Transcription factors without a cited paper, each regulates transcription of ZNF492: EGR1 [PAZAR, DoRothEA confidence D]

Intercellular roles and location: intracellular